Protoheme biosynthesis in Cricetibacter osteomyelitidis

Class: Porphyrin-containing compound metabolism. Proteins placed by automatic annotation (unreviewed entries).

Sub-pathway: protoheme from protoporphyrin-IX
Step 1 of 1: protoporphyrin ferrochelatase (EC 4.98.1.1); coproporphyrin ferrochelatase (EC 4.99.1.9). Genes: hemH (EDC44_10163, A0A4R2T5I5)
  heme b + 2 H(+) = protoporphyrin IX + Fe(2+) [RHEA:22584]
  Fe-coproporphyrin III + 2 H(+) = coproporphyrin III + Fe(2+) [RHEA:49572]

Not placed at a step:
Other members. Genes: EDC44_10335 (A0A4R2THZ0)
